ecMitoYeast_batch (mitoYeast-GEM): Longevity regulating pathway - multiple species
Organism: Saccharomyces cerevisiae S288C
10 reactions and 9 genes.

1. adenylate cyclase (No1) (r_0147No1)
   ATP + 8.1699e-06 holo_prot_P08678 => 3',5'-cyclic AMP + diphosphate  (cytoplasm)
   Genes: CYR1

2. catalase (No1) (r_0255No1)
   2 hydrogen peroxide + 3.268e-10 holo_prot_P06115 => 2 H2O + oxygen  (cytoplasm)
   Genes: CTT1

3. catalase (No1) (r_0256No1)
   2 hydrogen peroxide [peroxisome] + 3.268e-10 holo_prot_P15202 [cytoplasm] => 2 H2O [peroxisome] + oxygen [peroxisome]
   Genes: CTA1

4. NAD nucleosidase nuclear (arm) (arm_r_0767)
   H2O + NAD => pmet_r_0767  (nucleus)
   Genes: SIR2 or HST4 or HST1 or HST3 or HST2

5. NAD nucleosidase nuclear (No1) (r_0767No1)
   1.7253e-06 holo_prot_P06700 [cytoplasm] + pmet_r_0767 [nucleus] => ADP-ribose [nucleus] + H+ [nucleus] + nicotinamide [nucleus]
   Genes: SIR2

6. NAD nucleosidase nuclear (No2) (r_0767No2)
   1.7253e-06 holo_prot_P53688 [cytoplasm] + pmet_r_0767 [nucleus] => ADP-ribose [nucleus] + H+ [nucleus] + nicotinamide [nucleus]
   Genes: HST4

7. NAD nucleosidase nuclear (No3) (r_0767No3)
   1.7253e-06 holo_prot_P53685 [cytoplasm] + pmet_r_0767 [nucleus] => ADP-ribose [nucleus] + H+ [nucleus] + nicotinamide [nucleus]
   Genes: HST1

8. NAD nucleosidase nuclear (No4) (r_0767No4)
   1.7253e-06 holo_prot_P53687 [cytoplasm] + pmet_r_0767 [nucleus] => ADP-ribose [nucleus] + H+ [nucleus] + nicotinamide [nucleus]
   Genes: HST3

9. NAD nucleosidase nuclear (No5) (r_0767No5)
   1.7253e-06 holo_prot_P53686 [cytoplasm] + pmet_r_0767 [nucleus] => ADP-ribose [nucleus] + H+ [nucleus] + nicotinamide [nucleus]
   Genes: HST2

10. nicotinamidase (No1) (r_0781No1)
   H2O + nicotinamide + 7.3099e-05 holo_prot_P53184 => ammonium + nicotinate  (cytoplasm)
   Genes: PNC1